Methylglyoxal degradation in Jeotgalibaca porci

Class: Secondary metabolite metabolism. Proteins placed by automatic annotation (unreviewed entries).

Sub-pathway: (R)-lactate from methylglyoxal
Step 2 of 2: hydroxyacylglutathione hydrolase (EC 3.1.2.6). Genes: gloB (G7058_07640, A0A6G7WI61)
  an S-(2-hydroxyacyl)glutathione + H2O = a 2-hydroxy carboxylate + glutathione + H(+) [RHEA:21864]
